A KEGG organism pathway
Organism: Candida orthopsilosis (Eukaryotes > Fungi > Ascomycetes > Pichiomycetes)
Genes are placed on KEGG's reference pathway by orthology. The organism may not use every step.

Genes:
  CORT_0E06530: Hex1 Beta-N-acetylhexosaminidase/chitobiase [K12373; EC 3.2.1.52]
  CORT_0B00490: Ams1 alpha-mannosidase [K01191; EC 3.2.1.24]
  CORT_0A01190: Late-stage biofilm-induced gene in C. albicans [K01192; EC 3.2.1.25]

Name of this pathway: Other glycan degradation - Candida orthopsilosis
KEGG pathway cot00511
Class: Metabolism > Glycan biosynthesis and metabolism
